Amino sugar and nucleotide sugar metabolism - Mycobacterium stomatepiae
KEGG pathway msto00520
Organism: Mycobacterium stomatepiae (Prokaryotes > Bacteria > Actinomycetota > Mycobacterium)
Projected from a reference pathway through KEGG orthologs, so not all of it need apply to this organism.
Class: Metabolism > Carbohydrate metabolism

[UDP-MurNAc biosynthesis, Fru-6P => UDP-MurNAc (module M00995, complete in this genome)]
1. D-Fructose 6-phosphate => D-Glucosamine 6-phosphate. L-Glutamine + D-Fructose 6-phosphate <=> L-Glutamate + D-Glucosamine 6-phosphate (R00768, EC 2.6.1.16). Catalysed by glutamine---fructose-6-phosphate transaminase (isomerizing): glmS (MSTO_27820).
2. D-Glucosamine 6-phosphate <=> alpha-D-Glucosamine 1-phosphate. alpha-D-Glucosamine 1-phosphate <=> D-Glucosamine 6-phosphate (R02060, EC 5.4.2.10). Catalysed by phosphoglucosamine mutase: glmM (MSTO_27900).
3. alpha-D-Glucosamine 1-phosphate => N-Acetyl-alpha-D-glucosamine 1-phosphate. Acetyl-CoA + alpha-D-Glucosamine 1-phosphate <=> CoA + N-Acetyl-alpha-D-glucosamine 1-phosphate (R05332, EC 2.3.1.157). Catalysed by bifunctional UDP-N-acetylglucosamine pyrophosphorylase / glucosamine-1-phosphate N-acetyltransferase: glmU (MSTO_50690).
4. N-Acetyl-alpha-D-glucosamine 1-phosphate => UDP-N-acetyl-alpha-D-glucosamine. UTP + N-Acetyl-alpha-D-glucosamine 1-phosphate <=> Diphosphate + UDP-N-acetyl-alpha-D-glucosamine (R00416, EC 2.7.7.23). Catalysed by bifunctional UDP-N-acetylglucosamine pyrophosphorylase / glucosamine-1-phosphate N-acetyltransferase: glmU.
5. UDP-N-acetyl-alpha-D-glucosamine => UDP-N-acetyl-3-(1-carboxyvinyl)-D-glucosamine. Phosphoenolpyruvate + UDP-N-acetyl-alpha-D-glucosamine <=> UDP-N-acetyl-3-(1-carboxyvinyl)-D-glucosamine + Orthophosphate (R00660, EC 2.5.1.7). Catalysed by UDP-N-acetylglucosamine 1-carboxyvinyltransferase: murA (MSTO_54340).
6. UDP-N-acetyl-3-(1-carboxyvinyl)-D-glucosamine => UDP-N-acetylmuramate. UDP-N-acetylmuramate + NAD+ <=> UDP-N-acetyl-3-(1-carboxyvinyl)-D-glucosamine + NADH + H+ (R03191, EC 1.3.1.98). Catalysed by UDP-N-acetylmuramate dehydrogenase: murB (MSTO_31630). Alternatively: UDP-N-acetylmuramate + NADP+ <=> UDP-N-acetyl-3-(1-carboxyvinyl)-D-glucosamine + NADPH + H+ (R03192, EC 1.3.1.98). Catalysed by UDP-N-acetylmuramate dehydrogenase: murB.

[UDP-Glc biosynthesis, Glc => UDP-Glc (module M00549, complete in this genome)]
1. alpha-D-Glucose => alpha-D-Glucose 6-phosphate. ATP + alpha-D-Glucose <=> ADP + alpha-D-Glucose 6-phosphate (R01786, EC 2.7.1.2). Catalysed by glucokinase: MSTO_29840. Alternatively: Polyphosphate + alpha-D-Glucose <=> Polyphosphate + alpha-D-Glucose 6-phosphate (R02189, EC 2.7.1.63). Catalysed by polyphosphate glucokinase: ppgK (MSTO_15720).
2. alpha-D-Glucose 6-phosphate <=> D-Glucose 1-phosphate. D-Glucose 1-phosphate <=> alpha-D-Glucose 6-phosphate (R00959, EC 5.4.2.2). Catalysed by phosphoglucomutase: pgmA (MSTO_20740).
3. D-Glucose 1-phosphate <=> UDP-glucose. UTP + D-Glucose 1-phosphate <=> Diphosphate + UDP-glucose (R00289, EC 2.7.7.9). Catalysed by UTP--glucose-1-phosphate uridylyltransferase: galU (MSTO_49870).

[GDP-Man biosynthesis, Fru-6P => GDP-Man (module M01000, complete in this genome)]
1. D-Fructose 6-phosphate <=> D-Mannose 6-phosphate. D-Mannose 6-phosphate <=> D-Fructose 6-phosphate (R00772, EC 5.3.1.8). Catalysed by mannose-6-phosphate isomerase: manA (MSTO_25720).
2. D-Mannose 6-phosphate <=> D-Mannose 1-phosphate (R01818, EC 5.4.2.8). Catalysed by phosphomannomutase: manB (MSTO_25740), pmmB (MSTO_26480).
3. D-Mannose 1-phosphate <=> GDP-mannose. GTP + D-Mannose 1-phosphate <=> Diphosphate + GDP-mannose (R00885, EC 2.7.7.13). Catalysed by mannose-1-phosphate guanylyltransferase: rmlA2 (MSTO_25830).

[UDP-Gal biosynthesis, Gal => UDP-Gal (module M00554, complete in this genome)]
1. alpha-D-Galactose => alpha-D-Galactose 1-phosphate. ATP + alpha-D-Galactose <=> ADP + alpha-D-Galactose 1-phosphate (R01092, EC 2.7.1.6). Catalysed by galactokinase: galK (MSTO_30350).
2. alpha-D-Galactose 1-phosphate <=> UDP-alpha-D-galactose. UDP-glucose + alpha-D-Galactose 1-phosphate <=> D-Glucose 1-phosphate + UDP-alpha-D-galactose (R00955, EC 2.7.7.12). Catalysed by UDPglucose--hexose-1-phosphate uridylyltransferase: galT (MSTO_30360).

[UDP-GlcA/GalA biosynthesis, UDP-Glc => UDP-GlcA => UDP-GalA (module M00999, complete in this genome)]
1. UDP-glucose => UDP-glucuronate. UDP-glucose + H2O + 2 NAD+ <=> UDP-glucuronate + 2 NADH + 2 H+ (R00286, EC 1.1.1.22). Catalysed by UDPglucose 6-dehydrogenase: udgA (MSTO_33560).
2. UDP-glucuronate <=> UDP-D-galacturonate (R01385, EC 5.1.3.6). Catalysed by UDP-glucuronate 4-epimerase: MSTO_05910.

[UDP-Galf biosynthesis, UDP-Glc => UDP-Galf (module M01004, complete in this genome)]
1. UDP-glucose <=> UDP-alpha-D-galactose (R00291, EC 5.1.3.2). Catalysed by UDP-glucose 4-epimerase: galE1 (MSTO_43900), MSTO_31420.
2. UDP-alpha-D-galactose <=> UDP-alpha-D-galactofuranose (R00505, EC 5.4.99.9). Catalysed by UDP-galactopyranose mutase: glf (MSTO_40810).

[Further reactions]
N-Acetyl-D-glucosamine 6-phosphate => D-Glucosamine 6-phosphate. N-Acetyl-D-glucosamine 6-phosphate + H2O <=> D-Glucosamine 6-phosphate + Acetate (R02059, EC 3.5.1.25). Catalysed by N-acetylglucosamine-6-phosphate deacetylase: nagA (MSTO_26850).
Chitobiose => N-Acetyl-D-glucosamine. Chitobiose + H2O <=> 2 N-Acetyl-D-glucosamine (R00022, EC 3.2.1.52). Catalysed by beta-N-acetylhexosaminidase: MSTO_34580.
alpha-D-Glucose 6-phosphate <=> beta-D-Fructose 6-phosphate (R02740, EC 5.3.1.9). Catalysed by glucose-6-phosphate isomerase: pgi (MSTO_49540).
alpha-D-Glucose 6-phosphate <=> D-Fructose 6-phosphate (R13199, EC 5.3.1.9). Catalysed by glucose-6-phosphate isomerase: pgi.
D-Glucose 1-phosphate <=> ADP-glucose. ATP + D-Glucose 1-phosphate <=> Diphosphate + ADP-glucose (R00948, EC 2.7.7.27). Catalysed by glucose-1-phosphate adenylyltransferase: glgC (MSTO_52720).
D-Glucose 1-phosphate <=> CDP-glucose. CTP + D-Glucose 1-phosphate <=> Diphosphate + CDP-glucose (R00956, EC 2.7.7.33). Catalysed by glucose-1-phosphate cytidylyltransferase: MSTO_11890.
UDP-L-arabinose <=> UDP-L-arabinofuranose (R09009, EC 5.4.99.9). Catalysed by UDP-galactopyranose mutase: glf.
GDP-L-fucose <=> GDP-4-dehydro-6-deoxy-D-mannose. GDP-L-fucose + NADP+ <=> GDP-4-dehydro-6-deoxy-D-mannose + NADPH + H+ (R05692, EC 1.1.1.271). Catalysed by GDP-L-fucose synthase: fcl (MSTO_11810).
D-Fructose => D-Fructose 6-phosphate. ATP + D-Fructose <=> ADP + D-Fructose 6-phosphate (R00760, EC 2.7.1.4). Catalysed by fructokinase: MSTO_49380.

[Other genes on the map]
MSTO_11830: NDP-sugar dehydrogenase [K02472; EC 1.1.1.336]
rfbG (MSTO_11870): CDP-glucose 4,6-dehydratase [K01709; EC 4.2.1.45]
ddhC (MSTO_11880): lipopolysaccharide biosynthesis protein RfbH [K12452; EC 1.17.1.1]

[Compounds on the reference map, across all species]
UDP-glucose; D-Glucose; UDP-N-acetyl-alpha-D-glucosamine; UDP-alpha-D-galactose; D-Fructose 6-phosphate; D-Fructose; GDP-mannose; D-Glucose 1-phosphate; CMP-N-acetylneuraminate; N-Acetyl-D-glucosamine; D-Mannose; UDP-glucuronate; D-Xylose; UDP-D-xylose; D-Glucuronate; UDP-N-acetyl-D-galactosamine; D-Arabinose; L-Arabinose; alpha-D-Glucose; N-Acetylneuraminate; D-Mannose 6-phosphate; GDP-L-fucose; D-Glucosamine; D-Galacturonate; D-Glucosamine 6-phosphate; N-Acetyl-D-glucosamine 6-phosphate; GDP-glucose; alpha-D-Galactose 1-phosphate; Chitin; ADP-glucose; CDP-glucose; UDP-D-galacturonate; D-Mannose 1-phosphate; N-Acetyl-D-mannosamine; alpha-D-Glucose 6-phosphate; Pectin; Chitosan; UDP-L-arabinose; GDP-D-mannuronate; alpha-D-Galactose; Ferricytochrome b5; Ferrocytochrome b5; L-Fucose; UDP-N-acetylmuramate; N-Acetyl-D-galactosamine; UDP-N-acetyl-D-mannosamine; CDP-4-dehydro-6-deoxy-D-glucose; GDP-4-dehydro-6-deoxy-D-mannose; UDP-apiose; Chitobiose; CDP-abequose; UDP-L-rhamnose; GDP-L-galactose; 1,4-beta-D-Xylan; Arabinan; N-Acetylmuramate; GDP-6-deoxy-D-talose; L-Fucose 1-phosphate; GDP-6-deoxy-D-mannose; N-Glycoloyl-neuraminate; CDP-3,6-dideoxy-D-glucose; CDP-3,6-dideoxy-D-mannose; CMP-N-glycoloylneuraminate; UDP-alpha-D-galactofuranose; beta-L-Arabinose 1-phosphate; 1-Phospho-alpha-D-galacturonate; UDP-4-dehydro-6-deoxy-D-glucose; N-Acetyl-D-mannosamine 6-phosphate; CDP-4-dehydro-3,6-dideoxy-D-glucose; N-Acetyl-alpha-D-glucosamine 1-phosphate; UDP-N-acetyl-2-amino-2-deoxy-D-glucuronate; UDP-2-acetamido-4-dehydro-2,6-dideoxyglucose; UDP-2-acetamido-4-amino-2,4,6-trideoxy-alpha-D-glucose; UDP-N-acetyl-3-(1-carboxyvinyl)-D-glucosamine; D-Glucuronate 1-phosphate; D-Glucosaminide; alpha-D-Glucosamine 1-phosphate; UDP-N-acetyl-D-mannosaminouronate; N-Acetylneuraminate 9-phosphate; D-Galactosamine 6-phosphate; UDP-6-sulfoquinovose; UDP-N-acetyl-D-galactosaminuronic acid; GDP-L-gulose; UDP-L-Ara4N; UDP-L-Ara4FN; UDP-L-Ara4O; Undecaprenyl phosphate alpha-L-Ara4FN; Undecaprenyl phosphate alpha-L-Ara4N; alpha-D-Arabinopyranose 1-phosphate; N-Acetylmuramic acid 6-phosphate; GDP-D-arabinopyranose; CDP-4-dehydro-3,6-dideoxy-D-glucose epimer; CDP-ascarylose; UDP-4-keto-rhamnose; N-Acetyl-alpha-D-galactosamine 1-phosphate; UDP-L-arabinofuranose; UDP-2,3-diacetamido-2,3-dideoxy-alpha-D-glucuronate; UDP-2,3-diacetamido-2,3-dideoxy-alpha-D-mannuronate; 1,6-Anhydro-N-acetyl-beta-muramate; UDP-2-acetamido-2,6-dideoxy-beta-L-arabino-hexos-4-ulose; UDP-4-amino-4,6-dideoxy-N-acetyl-beta-L-altrosamine; UDP-2,4-bis(acetamido)-2,4,6-trideoxy-beta-L-altropyranose; 2,4-Bis(acetamido)-2,4,6-trideoxy-beta-L-altropyranose; Pseudaminic acid; CMP-pseudaminic acid; UDP-N,N'-diacetylbacillosamine; UDP-2-acetamido-3-amino-2,3-dideoxy-alpha-D-glucuronate; UDP-2-acetamido-2-deoxy-alpha-D-ribo-hex-3-uluronate; N,N'-Diacetyllegionaminate; CMP-N,N'-diacetyllegionaminate; 2,4-Diacetamido-2,4,6-trideoxy-D-mannopyranose; GDP-4-amino-4,6-dideoxy-alpha-D-mannose; GDP-4-acetamido-4,6-dideoxy-alpha-D-mannose; 3-Deoxy-D-glycero-D-galacto-non-2-ulopyranosonate; N-Acetylmuramic acid alpha-1-phosphate; 3-Deoxy-D-glycero-D-galacto-non-2-ulopyranosonate 9-phosphate; CMP-3-deoxy-D-glycero-D-galacto-non-2-ulopyranosonate; alpha-D-Galactosamine 1-phosphate

[Modules complete in this genome]
UDP-Glc biosynthesis, Glc => UDP-Glc (M00549)
UDP-Gal biosynthesis, Gal => UDP-Gal (M00554)
UDP-GlcNAc biosynthesis, prokaryotes, Fru-6P => UDP-GlcNAc (M00909)
UDP-MurNAc biosynthesis, Fru-6P => UDP-MurNAc (M00995)
UDP-GlcA/GalA biosynthesis, UDP-Glc => UDP-GlcA => UDP-GalA (M00999)
UDP-Galf biosynthesis, UDP-Glc => UDP-Galf (M01004)
GDP-Man biosynthesis, Fru-6P => GDP-Man (M01000)

[Related pathways]
Glycolysis / Gluconeogenesis; Pentose and glucuronate interconversions; Fructose and mannose metabolism; Galactose metabolism; Ascorbate and aldarate metabolism; Starch and sucrose metabolism; Polyketide sugar unit biosynthesis; Acarbose and validamycin biosynthesis; Lipopolysaccharide biosynthesis; Peptidoglycan biosynthesis
